biotin biosynthesis I in Aeromonas bestiarum
Subsystem of Aeromonas_bestiarum_S27_bc27__testmultiplegenomes_RAST_fbamodel_SEED_model (TheMEMOLab/SalmonMicrobialGenomeAtlas_SMGA), a genome-scale metabolic model of Aeromonas bestiarum. It holds 8 reactions and 11 genes.
The model file names no subsystems; reactions are grouped by the subsystem or pathway that their identifiers have in BiGG, VMH, KEGG or MetaCyc, so a group may be only a fragment of its pathway.

1. 3 oxo glutaryl acp methyl ester synthase (rxn47768_c0)
   Malonyl-acyl-carrierprotein- + Malonyl-acp-methyl-ester <-> CO2 + ACP + 3-Ketoglutaryl-ACP-methyl-ester  (cytosol_0)
   Genes: Aeromonas_bestiarum_S27_bc27__testmultiplegenomes.RAST.CDS.431 or Aeromonas_bestiarum_S27_bc27__testmultiplegenomes.RAST.CDS.2163 or Aeromonas_bestiarum_S27_bc27__testmultiplegenomes.RAST.CDS.727 or Aeromonas_bestiarum_S27_bc27__testmultiplegenomes.RAST.CDS.2166 or Aeromonas_bestiarum_S27_bc27__testmultiplegenomes.RAST.CDS.2179

2. 3-oxo-glutaryl-[acp] methyl ester reductase (rxn21857_c0), EC 1.1.1.100
   NADPH + H+ + 3-Ketoglutaryl-ACP-methyl-ester <-> NADP + 3-Hydroxyglutaryl-ACP-methyl-ester  (cytosol_0)
   Genes: Aeromonas_bestiarum_S27_bc27__testmultiplegenomes.RAST.CDS.2164 or Aeromonas_bestiarum_S27_bc27__testmultiplegenomes.RAST.CDS.725

3. RXN-11477 (rxn21858_c0), EC 4.2.1.59
   3-Hydroxyglutaryl-ACP-methyl-ester -> H2O + Enoylglutaryl-ACP-methyl-esters  (cytosol_0)
   Genes: Aeromonas_bestiarum_S27_bc27__testmultiplegenomes.RAST.CDS.1881

4. RXN-11478 (rxn21859_c0), EC 1.3.1.10
   NADPH + H+ + Enoylglutaryl-ACP-methyl-esters <-> NADP + Glutaryl-ACP-methyl-esters  (cytosol_0)
   Genes: Aeromonas_bestiarum_S27_bc27__testmultiplegenomes.RAST.CDS.1142 or Aeromonas_bestiarum_S27_bc27__testmultiplegenomes.RAST.CDS.3042

5. RXN-11479 (rxn21860_c0), EC 2.3.1.41
   Malonyl-acyl-carrierprotein- + Glutaryl-ACP-methyl-esters -> CO2 + ACP + 3-Ketopimeloyl-ACP-methyl-esters  (cytosol_0)
   Genes: Aeromonas_bestiarum_S27_bc27__testmultiplegenomes.RAST.CDS.431 or Aeromonas_bestiarum_S27_bc27__testmultiplegenomes.RAST.CDS.2166 or Aeromonas_bestiarum_S27_bc27__testmultiplegenomes.RAST.CDS.2179 or Aeromonas_bestiarum_S27_bc27__testmultiplegenomes.RAST.CDS.2163

6. 3-oxo-pimeloyl-[acp] methyl ester reductase (rxn21861_c0), EC 1.1.1.100
   NADPH + H+ + 3-Ketopimeloyl-ACP-methyl-esters <-> NADP + 3-hydroxypimeloyl-ACP-methyl-esters  (cytosol_0)
   Genes: Aeromonas_bestiarum_S27_bc27__testmultiplegenomes.RAST.CDS.2164 or Aeromonas_bestiarum_S27_bc27__testmultiplegenomes.RAST.CDS.725

7. RXN-11481 (rxn21862_c0), EC 4.2.1.59
   3-hydroxypimeloyl-ACP-methyl-esters -> H2O + Enoylpimeloyl-ACP-methyl-esters  (cytosol_0)
   Genes: Aeromonas_bestiarum_S27_bc27__testmultiplegenomes.RAST.CDS.1881

8. biotin synthase (rxn17731_c0), EC 2.8.1.6
   2 S-Adenosyl-L-methionine + L-Cysteine + Dethiobiotin -> L-Alanine + 2 L-Methionine + BIOT + 2 5'-Deoxyadenosine  (cytosol_0)
   Genes: Aeromonas_bestiarum_S27_bc27__testmultiplegenomes.RAST.CDS.4551

Genes: Aeromonas_bestiarum_S27_bc27__testmultiplegenomes.RAST.CDS.2164, Aeromonas_bestiarum_S27_bc27__testmultiplegenomes.RAST.CDS.725, Aeromonas_bestiarum_S27_bc27__testmultiplegenomes.RAST.CDS.1881, Aeromonas_bestiarum_S27_bc27__testmultiplegenomes.RAST.CDS.1142, Aeromonas_bestiarum_S27_bc27__testmultiplegenomes.RAST.CDS.3042, Aeromonas_bestiarum_S27_bc27__testmultiplegenomes.RAST.CDS.431, Aeromonas_bestiarum_S27_bc27__testmultiplegenomes.RAST.CDS.2163, Aeromonas_bestiarum_S27_bc27__testmultiplegenomes.RAST.CDS.727, Aeromonas_bestiarum_S27_bc27__testmultiplegenomes.RAST.CDS.2166, Aeromonas_bestiarum_S27_bc27__testmultiplegenomes.RAST.CDS.2179, Aeromonas_bestiarum_S27_bc27__testmultiplegenomes.RAST.CDS.4551